Organism: Corynebacterium lactis RW2-5. Proteins placed by automatic annotation (unreviewed entries).

Sub-pathway: 1,4-dihydroxy-2-naphthoate from chorismate
Step 2 of 7: 2-succinyl-5-enolpyruvyl-6-hydroxy-3-cyclohexene-1-carboxylic-acid synthase (EC 2.2.1.9). Genes: menD (CLAC_01675, A0A0K2GYV3)
  isochorismate + 2-oxoglutarate + H(+) = 5-enolpyruvoyl-6-hydroxy-2-succinyl-cyclohex-3-ene-1-carboxylate + CO2 [RHEA:25593]
Step 4 of 7: o-succinylbenzoate synthase (EC 4.2.1.113). Genes: menC (CLAC_01665, A0A0K2GXY3)
  (1R,6R)-6-hydroxy-2-succinyl-cyclohexa-2,4-diene-1-carboxylate = 2-succinylbenzoate + H2O [RHEA:10196]
Step 6 of 7: 1,4-dihydroxy-2-naphthoyl-CoA synthase (EC 4.1.3.36). Genes: menB (CLAC_01660, A0A0K2GY80)
  2-succinylbenzoyl-CoA + H(+) = 1,4-dihydroxy-2-naphthoyl-CoA + H2O [RHEA:26562]

Pathway: 1,4-dihydroxy-2-naphthoate biosynthesis (quinol/quinone metabolism) in Corynebacterium lactis RW2-5.
